Pathway: Glycolysis / Gluconeogenesis - Kosakonia styphnolobii
KEGG pathway ksy00010
Organism: Kosakonia styphnolobii (Prokaryotes > Bacteria > Enterobacteria > Kosakonia)
Genes are placed on KEGG's reference pathway by orthology. The organism may not use every step.
Only part of this genome's gene assignments is listed here.
Class: Metabolism > Carbohydrate metabolism

## Pyruvate oxidation, pyruvate => acetyl-CoA (module M00307, complete in this genome)
1) Pyruvate + Thiamin diphosphate => 2-(alpha-Hydroxyethyl)thiamine diphosphate. Pyruvate + Thiamin diphosphate <=> 2-(alpha-Hydroxyethyl)thiamine diphosphate + CO2 (R00014, EC 1.2.4.1). Catalysed by pyruvate dehydrogenase E1 component: aceE (Q5705_12660).
2) 2-(alpha-Hydroxyethyl)thiamine diphosphate + Enzyme N6-(lipoyl)lysine <=> [Dihydrolipoyllysine-residue acetyltransferase] S-acetyldihydrolipoyllysine + Thiamin diphosphate (R03270, EC 1.2.4.1). Catalysed by pyruvate dehydrogenase E1 component: aceE.
3) [Dihydrolipoyllysine-residue acetyltransferase] S-acetyldihydrolipoyllysine <=> Acetyl-CoA + Enzyme N6-(dihydrolipoyl)lysine. Reaction R02569.
- Alternative to steps 1-3: Pyruvate => Acetyl-CoA. Pyruvate + CoA + NAD+ <=> Acetyl-CoA + CO2 + NADH + H+ (R00209, EC 1.2.1.104). Catalysed by pyruvate dehydrogenase E1 component: aceE; dihydrolipoyl dehydrogenase: lpdA (Q5705_12650). Alternatively: 2 Reduced ferredoxin + Acetyl-CoA + CO2 + 2 H+ <=> 2 Oxidized ferredoxin + Pyruvate + CoA (R01196, EC 1.2.7.1). Catalysed by pyruvate-ferredoxin/flavodoxin oxidoreductase: nifJ (Q5705_02550). Alternatively: Pyruvate + CoA + Oxidized flavodoxin <=> Acetyl-CoA + CO2 + Reduced flavodoxin (R10866, EC 1.2.8.1). Catalysed by pyruvate-ferredoxin/flavodoxin oxidoreductase: nifJ.
4) Enzyme N6-(dihydrolipoyl)lysine <=> Enzyme N6-(lipoyl)lysine. Enzyme N6-(dihydrolipoyl)lysine + NAD+ <=> Enzyme N6-(lipoyl)lysine + NADH + H+ (R07618, EC 1.8.1.4). Catalysed by dihydrolipoyl dehydrogenase: lpdA.

## Glycolysis (Embden-Meyerhof pathway), glucose => pyruvate (module M00001, partly present)
1) alpha-D-Glucose => alpha-D-Glucose 6-phosphate. Reaction R01786 or R02189 or R09085.
2) alpha-D-Glucose 6-phosphate <=> D-Fructose 6-phosphate. Reaction R13199.
3) D-Fructose 6-phosphate => D-Fructose 1,6-bisphosphate. ATP + D-Fructose 6-phosphate <=> ADP + D-Fructose 1,6-bisphosphate (R00756, EC 2.7.1.11). Catalysed by 6-phosphofructokinase 1: pfkA (Q5705_18525).
4) D-Fructose 1,6-bisphosphate <=> Glycerone phosphate + D-Glyceraldehyde 3-phosphate. Reaction R01068.
5) Glycerone phosphate <=> D-Glyceraldehyde 3-phosphate. D-Glyceraldehyde 3-phosphate <=> Glycerone phosphate (R01015, EC 5.3.1.1). Catalysed by triosephosphate isomerase (TIM): tpiA (Q5705_18505).
6) D-Glyceraldehyde 3-phosphate <=> 3-Phospho-D-glyceroyl phosphate. D-Glyceraldehyde 3-phosphate + Orthophosphate + NAD+ <=> 3-Phospho-D-glyceroyl phosphate + NADH + H+ (R01061, EC 1.2.1.12). Catalysed by glyceraldehyde 3-phosphate dehydrogenase (phosphorylating): gapA (Q5705_00655), gap (Q5705_02470), gap (Q5705_17805).
7) 3-Phospho-D-glyceroyl phosphate <=> 3-Phospho-D-glycerate. ATP + 3-Phospho-D-glycerate <=> ADP + 3-Phospho-D-glyceroyl phosphate (R01512, EC 2.7.2.3). Catalysed by phosphoglycerate kinase: pgk (Q5705_19400).
8) 3-Phospho-D-glycerate <=> 2-Phospho-D-glycerate. 2-Phospho-D-glycerate <=> 3-Phospho-D-glycerate (R01518, EC 5.4.2.11). Catalysed by 2,3-bisphosphoglycerate-dependent phosphoglycerate mutase: gpmA (Q5705_07460).
9) 2-Phospho-D-glycerate <=> Phosphoenolpyruvate. Reaction R00658.
10) Phosphoenolpyruvate => Pyruvate. ATP + Pyruvate <=> ADP + Phosphoenolpyruvate (R00200, EC 2.7.1.40). Catalysed by pyruvate kinase: pykF (Q5705_01085), pyk (Q5705_15885).

## Further reactions
- D-Fructose 1,6-bisphosphate => D-Fructose 6-phosphate. D-Fructose 1,6-bisphosphate + H2O <=> D-Fructose 6-phosphate + Orthophosphate (R00762, EC 3.1.3.11). Catalysed by fructose-1,6-bisphosphatase II: glpX (Q5705_18485).
- alpha-D-Glucose <=> beta-D-Glucose (R01602, EC 5.1.3.3). Catalysed by aldose 1-epimerase: galM (Q5705_07465).
- Acetate => Acetyl-CoA. ATP + Acetate + CoA <=> AMP + Diphosphate + Acetyl-CoA (R00235, EC 6.2.1.1). Catalysed by acetyl-CoA synthetase: acs (Q5705_11880).
- Ethanol <=> Acetaldehyde. Ethanol + NAD+ <=> Acetaldehyde + NADH + H+ (R00754, EC 1.1.1.1). Catalysed by acetaldehyde dehydrogenase / alcohol dehydrogenase: adhE (Q5705_18285).
- D-Glucose 1-phosphate => alpha-D-Glucose. D-Glucose 1-phosphate + H2O <=> alpha-D-Glucose + Orthophosphate (R00947, EC 3.1.3.10). Catalysed by glucose-1-phosphatase: yihX (Q5705_18720).
- D-Glucose 1-phosphate <=> alpha-D-Glucose 6-phosphate (R00959, EC 5.4.2.2). Catalysed by phosphoglucomutase: pgm (Q5705_07225).
- D-Glucose => alpha-D-Glucose 6-phosphate. Protein N(pi)-phospho-L-histidine + D-Glucose <=> Protein histidine + alpha-D-Glucose 6-phosphate (R02738, EC 2.7.1.199). Catalysed by sugar PTS system EIIA component: crr (Q5705_14695); glucose PTS system EIICB or EIICBA component: ptsG (Q5705_00325); maltose/glucose PTS system EIICB component: malX (Q5705_01430); glucose PTS system EIICBA or EIICB component: Q5705_10180.
- Salicin => Salicin 6-phosphate. Protein N(pi)-phospho-L-histidine + Salicin <=> Protein histidine + Salicin 6-phosphate (R04394, EC 2.7.1.-). Catalysed by beta-glucoside (arbutin/salicin/cellobiose) PTS system EIICB component: ascF (Q5705_16370); sugar PTS system EIIA component: crr.
- Arbutin => Arbutin 6-phosphate. Protein N(pi)-phospho-L-histidine + Arbutin <=> Protein histidine + Arbutin 6-phosphate (R05132, EC 2.7.1.-). Catalysed by beta-glucoside (arbutin/salicin/cellobiose) PTS system EIICB component: ascF; sugar PTS system EIIA component: crr.

## Modules complete in this genome
- Pyruvate oxidation, pyruvate => acetyl-CoA (M00307)
